# Redox homeostasis > thiol-based redox regulation > peroxiredoxin activities > atypical 2-Cys peroxiredoxin (PrxQ)

Organism: Spirodela polyrhiza
Source: MapMan bin assignment (MapMan store resource 545)

Genes assigned to this bin (1):
- spipo20g0009000

Identifier: 10.4.2.2
Parent bin: Redox homeostasis > thiol-based redox regulation > peroxiredoxin activities
